Protein processing in endoplasmic reticulum - Gymnogyps californianus (California condor)
KEGG pathway gcl04141
Organism: Gymnogyps californianus (California condor) (Eukaryotes > Animals > Birds > Accipitriformes)
The steps and any description are KEGG's general ones. This genome's genes are matched to them by orthology.
Class: Genetic Information Processing > Folding, sorting and degradation

The endoplasmic reticulum (ER) is a subcellular organelle where proteins are folded with the help of lumenal chaperones. Newly synthesized peptides enter the ER via the sec61 pore and are glycosylated. Correctly folded proteins are packaged into transport vesicles that shuttle them to the Golgi complex. Misfolded proteins are retained within the ER lumen in complex with molecular chaperones. Proteins that are terminally misfolded bind to BiP and are directed toward degradation through the proteasome in a process called ER-associated degradation (ERAD). Accumulation of misfolded proteins in the ER causes ER stress and activates a signaling pathway called the unfolded protein response (UPR). In certain severe situations, however, the protective mechanisms activated by the UPR are not sufficient to restore normal ER function and cells die by apoptosis.

Interactions and regulation (reference wiring, genes placed by orthology):
  SEC13/SEC31A/SEC31B binds SEC23B group (SEC23B, SEC23A, SEC24D, SEC24B, SEC24C, SEC24A) and SAR1A/SAR1B.
  ERO1A/ERO1B activates PDIA4 group (PDIA4, PDIA6, ERP29, TXNDC5).
  BCAP31/BCAP29/127028458 [BCAP31] binds the complex of SSR1 group (SSR1, SSR2, SSR3, 127027061 [SSR2]) + SEC61A2 group (SEC61A2, SEC61A1, SEC61B, SEC61G).
  SVIP inhibits UBXN4/UBXN2A/NSFL1C and NPLOC4.
  SVIP binds VCP.
  UBXN4/UBXN2A/NSFL1C binds VCP.
  NPLOC4 binds VCP and UFD1.
  EIF2AK3 phosphorylates EIF2S1.
  EIF2AK3 activates NFE2L2.
  EIF2S1 activates ATF4.
  ATF4 activates DDIT3.
  DDIT3 inhibits BCL2.
  NFE2L2 activates DDIT3.
  WFS1 inhibits ATF6.
  ATF6 activates DDIT3.
  ERN2/ERN1 activates TRAF2 and XBP1.
  TRAF2 activates MAP3K5.
  XBP1 activates DDIT3.
  BCL2 inhibits BAK1.
  BAK1 activates CAPN11/CAPN1/127015289 [CAPN2].

Genes:
  SEC61A2 (127017099): protein transport protein Sec61 subunit alpha isoform X1 [K10956]
  SEC61A1 (127021508): protein transport protein Sec61 subunit alpha [K10956]
  SEC61B (127013100): protein transport protein Sec61 subunit beta [K09481]
  SEC61G (127012781): protein transport protein Sec61 subunit gamma [K07342]
  SEC62 (127020363): translocation protein SEC62 isoform X1 [K12275]
  SEC63 (127014305): translocation protein SEC63 homolog isoform X1 [K09540]
  RPN1 (127021447): dolichyl-diphosphooligosaccharide--protein glycosyltransferase subunit 1 [K12666]
  RPN2 (127023392): dolichyl-diphosphooligosaccharide--protein glycosyltransferase subunit 2 [K12667]
  DAD1 (127026539): dolichyl-diphosphooligosaccharide--protein glycosyltransferase subunit DAD1 [K12668]
  DDOST (127024798): dolichyl-diphosphooligosaccharide--protein glycosyltransferase 48 kDa subunit [K12670]
  STT3B (127013028): dolichyl-diphosphooligosaccharide--protein glycosyltransferase subunit STT3B [K07151; EC 2.4.99.18]
  STT3A (127025782): dolichyl-diphosphooligosaccharide--protein glycosyltransferase subunit STT3A [K07151; EC 2.4.99.18]
  TUSC3 (127015668): tumor suppressor candidate 3 [K19478]
  MAGT1 (127019707): magnesium transporter protein 1 isoform X1 [K19478]
  OSTC (127015694): oligosaccharyltransferase complex subunit OSTC isoform X1 [K26501]
  TMEM258 (127017396): transmembrane protein 258 [K26502]
  CKAP4 (127028124): LOW QUALITY PROTEIN: cytoskeleton-associated protein 4 [K13999]
  RRBP1 (127014071): ribosome-binding protein 1 [K14000]
  SIL1 (127021888): LOW QUALITY PROTEIN: nucleotide exchange factor SIL1 [K14001]
  HYOU1 (127025860): hypoxia up-regulated protein 1 [K09486]
  HSPA5 (127023758): endoplasmic reticulum chaperone BiP [K09490; EC 5.6.1.10]
  DNAJB11 (127019961): dnaJ homolog subfamily B member 11 [K09517]
  DNAJC1 (127012857): dnaJ homolog subfamily C member 1 [K09521]
  DNAJC3 (127013332): dnaJ homolog subfamily C member 3 [K09523]
  DNAJC10 (127018404): dnaJ homolog subfamily C member 10 isoform X1 [K09530; EC 1.8.4.-]
  HSP90B1 (127029610): endoplasmin [K09487]
  CANX (127021863): calnexin isoform X1 [K08054]
  PDIA3 (127020810): protein disulfide-isomerase A3 [K08056; EC 5.3.4.1]
  CALR3 (127025702): calreticulin-3 [K08057]
  MAN1A2 (127014518): mannosyl-oligosaccharide 1,2-alpha-mannosidase IB isoform X1 [K01230; EC 3.2.1.113]
  MAN1A1 (127014976): mannosyl-oligosaccharide 1,2-alpha-mannosidase IA [K01230; EC 3.2.1.113]
  MAN1C1 (127024961): mannosyl-oligosaccharide 1,2-alpha-mannosidase IC [K01230; EC 3.2.1.113]
  MAN1B1 (127023863): endoplasmic reticulum mannosyl-oligosaccharide 1,2-alpha-mannosidase [K23741; EC 3.2.1.209]
  LMAN2 (127021906): vesicular integral-membrane protein VIP36 [K10082]
  LMAN1 (127027409): protein ERGIC-53 [K10080]
  SAR1A (127017698): GTP-binding protein SAR1a [K07953; EC 3.6.5.-]
  SAR1B (127021926): GTP-binding protein SAR1b [K07953; EC 3.6.5.-]
  SEC13 (127021626): protein SEC13 homolog [K14004]
  SEC31A (127016210): protein transport protein Sec31A isoform X1 [K14005]
  SEC31B (127017974): protein transport protein Sec31B [K14005]
  SEC23B (127014440): protein transport protein Sec23B [K14006]
  SEC23A (127016499): protein transport protein Sec23A [K14006]
  SEC24D (127015389): protein transport protein Sec24D [K14007]
  SEC24B (127015493): protein transport protein Sec24B isoform X1 [K14007]
  SEC24C (127017607): protein transport protein Sec24C isoform X1 [K14007]
  SEC24A (127021845): protein transport protein Sec24A [K14007]
  UGGT1 (127019881): UDP-glucose:glycoprotein glucosyltransferase 1 isoform X1 [K11718; EC 2.4.1.-]
  UGGT2 (127027753): UDP-glucose:glycoprotein glucosyltransferase 2 [K11718; EC 2.4.1.-]
  EDEM1 (127021550): ER degradation-enhancing alpha-mannosidase-like protein 1 isoform X1 [K10084]
  EDEM2 (127023238): LOW QUALITY PROTEIN: ER degradation-enhancing alpha-mannosidase-like protein 2 [K10085]
  EDEM3 (127019017): ER degradation-enhancing alpha-mannosidase-like protein 3 isoform X1 [K10086]
  PDIA4 (127012598): protein disulfide-isomerase A4 isoform X1 [K09582; EC 5.3.4.1]
  PDIA6 (127014299): protein disulfide-isomerase A6 [K09584; EC 5.3.4.1]
  ERP29 (127022749): endoplasmic reticulum resident protein 29 [K09586]
  TXNDC5 (127012746): thioredoxin domain-containing protein 5 isoform X1 [K13984; EC 5.3.4.1]
  ERO1A (127016738): ERO1-like protein alpha isoform X1 [K10950; EC 1.8.4.-]
  ERO1B (127014630): ERO1-like protein beta [K10976; EC 1.8.4.-]
  ERLEC1 (127014787): endoplasmic reticulum lectin 1 [K14008]
  SSR1 (127012747): translocon-associated protein subunit alpha isoform X1 [K13249]
  SSR2 (127026979): translocon-associated protein subunit beta isoform X1 [K13250]
  127027061: translocon-associated protein subunit beta-like [K13250]
  SSR3 (127020123): translocon-associated protein subunit gamma [K13251]
  BCAP29 (127029590): B-cell receptor-associated protein 29 [K28771]
  BCAP31 (127028027): B-cell receptor-associated protein 31 isoform X1 [K14009]
  127028458: B-cell receptor-associated protein 31-like [K14009]
  TRAM1 (127013528): translocating chain-associated membrane protein 1 isoform X1 [K14010]
  127023188: translocating chain-associated membrane protein 1-like 1 isoform X1 [K14010]
  DERL1 (127029877): derlin-1 isoform X1 [K11519]
  127022864: derlin-2-like isoform X1 [K13989]
  UBXN4 (127018494): UBX domain-containing protein 4 isoform X1 [K24348]
  UBXN2A (127014147): UBX domain-containing protein 2A isoform X1 [K24349]
  NSFL1C (127023413): NSFL1 cofactor p47 [K14012]
  SVIP (127016770): small VCP/p97-interacting protein [K14014]
  VCP (127027123): transitional endoplasmic reticulum ATPase [K13525]
  NPLOC4 (127023912): nuclear protein localization protein 4 homolog isoform X1 [K14015]
  UFD1 (127022955): ubiquitin recognition factor in ER-associated degradation protein 1 isoform X1 [K14016]
  HSPA8 (127025779): heat shock cognate 71 kDa protein isoform X1 [K03283]
  DNAJA1 (127027127): dnaJ homolog subfamily A member 1 isoform X1 [K09502]
  127028756: dnaJ homolog subfamily A member 1-like isoform X1 [K09502]
  DNAJA2 (127020989): dnaJ homolog subfamily A member 2 [K09503]
  DNAJB2 (127018276): dnaJ homolog subfamily B member 2 isoform X1 [K09508]
  DNAJB12 (127017691): dnaJ homolog subfamily B member 12 isoform X1 [K09518]
  DNAJC5B (127013541): dnaJ homolog subfamily C member 5B [K09525]
  DNAJC5 (127023145): dnaJ homolog subfamily C member 5 [K09525]
  HSP90AB1 (127014081): heat shock protein HSP 90-beta isoform X1 [K04079]
  HSP90AA1 (127016915): heat shock protein HSP 90-alpha isoform X1 [K04079]
  HSPA4L (127016198): heat shock 70 kDa protein 4L isoform X1 [K09485]
  HSPH1 (127021595): heat shock protein 105 kDa isoform X1 [K09485]
  BAG1 (127012968): BAG family molecular chaperone regulator 1 [K09555]
  BAG2 (127014823): BAG family molecular chaperone regulator 2 [K09556]
  CRYAA (127026431): alpha-crystallin A chain [K09541]
  CRYAB (127025873): alpha-crystallin B chain [K09542]
  YOD1 (127026140): ubiquitin thioesterase OTU1 [K13719; EC 3.1.2.-]
  PLAA (127027470): phospholipase A-2-activating protein isoform X1 [K14018]
  RAD23B (127027282): UV excision repair protein RAD23 homolog B [K10839]
  127025842: ubiquilin-2-like [K04523]
  UBQLN4 (127027031): ubiquilin-4 [K04523]
  UBQLN1 (127027312): ubiquilin-1 isoform X1 [K04523]
  127027457: ubiquilin-1-like isoform X1 [K04523]
  NGLY1 (127013064): LOW QUALITY PROTEIN: peptide-N(4)-(N-acetyl-beta-glucosaminyl)asparagine amidase [K01456; EC 3.5.1.52]
  ATXN3 (127016408): ataxin-3 isoform X1 [K11863; EC 3.4.22.-]
  UBE4B (127024709): ubiquitin conjugation factor E4 B isoform X1 [K10597; EC 2.3.2.27]
  EIF2AK3 (127015534): eukaryotic translation initiation factor 2-alpha kinase 3 [K08860; EC 2.7.11.1]
  EIF2S1 (127016983): eukaryotic translation initiation factor 2 subunit 1 [K03237]
  NFE2L2 (127018157): nuclear factor erythroid 2-related factor 2 isoform X1 [K05638]
  ATF4 (127028956): cyclic AMP-dependent transcription factor ATF-4 [K04374]
  DDIT3 (127028534): DNA damage-inducible transcript 3 protein [K04452]
  BCL2 (127013629): apoptosis regulator Bcl-2 isoform X1 [K02161]
  ATF6 (127019162): cyclic AMP-dependent transcription factor ATF-6 alpha [K09054]
  WFS1 (127015742): wolframin [K14020]
  MBTPS1 (127020932): membrane-bound transcription factor site-1 protease isoform X1 [K08653; EC 3.4.21.112]
  MBTPS2 (127023684): membrane-bound transcription factor site-2 protease [K07765; EC 3.4.24.85]
  XBP1 (127023026): LOW QUALITY PROTEIN: X-box-binding protein 1 [K09027]
  ERN2 (127022294): serine/threonine-protein kinase/endoribonuclease IRE2 [K08852; EC 2.7.11.1, 3.1.26.-]
  ERN1 (127024121): serine/threonine-protein kinase/endoribonuclease IRE1 isoform X1 [K08852; EC 2.7.11.1, 3.1.26.-]
  TRAF2 (127023695): TNF receptor-associated factor 2 [K03173; EC 2.3.2.27]
  MAP3K5 (127014170): LOW QUALITY PROTEIN: mitogen-activated protein kinase kinase kinase 5 [K04426; EC 2.7.11.25]
  MAPK10 (127015438): mitogen-activated protein kinase 10 isoform X1 [K04440; EC 2.7.11.24]
  MAPK8 (127017578): mitogen-activated protein kinase 8 isoform X1 [K04440; EC 2.7.11.24]
  MAPK9 (127022185): mitogen-activated protein kinase 9 isoform X1 [K04440; EC 2.7.11.24]
  BAK1 (127026190): bcl-2 homologous antagonist/killer [K14021]
  CAPN11 (127014122): LOW QUALITY PROTEIN: calpain-11 [K01367; EC 3.4.22.52]
  CAPN1 (127029143): calpain-1 catalytic subunit [K01367; EC 3.4.22.52]
  127015289: calpain-2 catalytic subunit isoform X1 [K03853; EC 3.4.22.53]
  MARCHF6 (127012548): E3 ubiquitin-protein ligase MARCHF6 isoform X1 [K10661; EC 2.3.2.27]
  UBE2J1 (127014655): ubiquitin-conjugating enzyme E2 J1 isoform X1 [K10578; EC 2.3.2.23]
  UBE2J2 (127024689): ubiquitin-conjugating enzyme E2 J2 [K04554; EC 2.3.2.23]
  UBE2G1 (127024428): ubiquitin-conjugating enzyme E2 G1 [K10575; EC 2.3.2.23]
  UBE2G2 (127020272): ubiquitin-conjugating enzyme E2 G2 isoform X1 [K04555; EC 2.3.2.23]
  SYVN1 (127029152): E3 ubiquitin-protein ligase synoviolin [K10601; EC 2.3.2.27]
  RNF185 (127023050): E3 ubiquitin-protein ligase RNF185 [K10666; EC 2.3.2.27]
  SELENOS (127020499): selenoprotein S [K14025]
  SEL1L (127016554): protein sel-1 homolog 1 isoform X1 [K14026]
  HERPUD1 (127021035): homocysteine-responsive endoplasmic reticulum-resident ubiquitin-like domain member 1 protein [K14027]
  AMFR (127021012): E3 ubiquitin-protein ligase AMFR isoform X1 [K10636; EC 2.3.2.36]
  UBE2D3 (127016020): ubiquitin-conjugating enzyme E2 D3 isoform X1 [K06689; EC 2.3.2.23]
  UBE2D1 (127017638): ubiquitin-conjugating enzyme E2 D1 isoform X1 [K06689; EC 2.3.2.23]
  UBE2D2 (127021811): ubiquitin-conjugating enzyme E2 D2 isoform X1 [K06689; EC 2.3.2.23]
  PRKN (127014119): E3 ubiquitin-protein ligase parkin [K04556; EC 2.3.2.31]
  RBX1 (127022521): E3 ubiquitin-protein ligase RBX1 [K03868; EC 2.3.2.32]
  CUL1 (127012844): cullin-1 isoform X1 [K03347]
  SKP1 (127021889): S-phase kinase-associated protein 1 [K03094]
  127024652: F-box only protein 2-like [K10099]
  127024651: F-box only protein 6-like [K10100]

Compounds on the reference map, across all species:
Calcium cation; (Glc)3 (GlcNAc)2 (Man)9 (Asn)1; (Glc)1 (GlcNAc)2 (Man)9 (Asn)1; (GlcNAc)2 (Man)9 (Asn)1; (GlcNAc)2 (Man)5 (Asn)1; (GlcNAc)2 (Man)8 (Asn)1

Related pathways:
  N-Glycan biosynthesis; Proteasome; Protein export; Apoptosis
